# C5-Branched dibasic acid metabolism - Paraburkholderia tropica
KEGG pathway ptro00660
Organism: Paraburkholderia tropica (Prokaryotes > Bacteria > Betaproteobacteria > Paraburkholderia)
Projected from a reference pathway through KEGG orthologs, so not all of it need apply to this organism.
Class: Metabolism > Carbohydrate metabolism

[Isoleucine biosynthesis, pyruvate => 2-oxobutanoate (module M00535, partly present)]
1. Pyruvate => (R)-2-Methylmalate. Reaction R07399. No gene is listed for this step.
2. (R)-2-Methylmalate <=> 2-Methylmaleate. (R)-2-Methylmalate <=> 2-Methylmaleate + H2O (R03896, EC 4.2.1.35). Catalysed by 3-isopropylmalate/(R)-2-methylmalate dehydratase large subunit: leuC (G5S35_22035); 3-isopropylmalate/(R)-2-methylmalate dehydratase small subunit: leuD (G5S35_22040).
3. 2-Methylmaleate <=> D-erythro-3-Methylmalate. 2-Methylmaleate + H2O <=> D-erythro-3-Methylmalate (R03898, EC 4.2.1.35). Catalysed by 3-isopropylmalate/(R)-2-methylmalate dehydratase large subunit: leuC; 3-isopropylmalate/(R)-2-methylmalate dehydratase small subunit: leuD.
4. D-erythro-3-Methylmalate <=> 2-Oxobutanoate. 2-Oxobutanoate + CO2 + NADH + H+ <=> D-erythro-3-Methylmalate + NAD+ (R00994, EC 1.1.1.85). Catalysed by 3-isopropylmalate dehydrogenase: leuB (G5S35_22045).

[Further reactions]
- Pyruvate => Parapyruvate. Parapyruvate <=> 2 Pyruvate (R00008, EC 4.1.3.17). Catalysed by 4-hydroxy-4-methyl-2-oxoglutarate aldolase: G5S35_18250, G5S35_23865, ligK (G5S35_26870), G5S35_29295.
- Pyruvate => (S)-2-Acetolactate. (S)-2-Acetolactate + CO2 <=> 2 Pyruvate (R00226, EC 2.2.1.6). Catalysed by acetolactate synthase I/II/III large subunit: G5S35_04370, G5S35_04760, G5S35_14360, G5S35_28085, G5S35_30275, G5S35_32845; acetolactate synthase I/III small subunit: ilvN (G5S35_04765).
- Propanoyl-CoA + Glyoxylate <=> L-erythro-3-Methylmalyl-CoA (R00934, EC 4.1.3.24). Catalysed by malyl-CoA/(S)-citramalyl-CoA lyase: G5S35_34875.
- Itaconate <=> Itaconyl-CoA. ATP + Itaconate + CoA <=> ADP + Orthophosphate + Itaconyl-CoA (R02404, EC 6.2.1.5). Catalysed by succinyl-CoA synthetase alpha subunit: sucD (G5S35_11930); succinyl-CoA synthetase beta subunit: sucC (G5S35_11935).
- Itaconyl-CoA <=> Itaconate. Succinyl-CoA + Itaconate <=> Succinate + Itaconyl-CoA (R02407, EC 2.8.3.-). Catalysed by itaconate CoA-transferase: G5S35_27055, G5S35_34880.
- (3S)-Citramalyl-CoA <=> Pyruvate. (3S)-Citramalyl-CoA <=> Acetyl-CoA + Pyruvate (R00237, EC 4.1.3.25). Catalysed by malyl-CoA/(S)-citramalyl-CoA lyase: G5S35_34875.
- (S)-2-Methylmalate <=> (3S)-Citramalyl-CoA. Succinyl-CoA + (S)-2-Methylmalate <=> Succinate + (3S)-Citramalyl-CoA (R03154, EC 2.8.3.22). Catalysed by itaconate CoA-transferase: G5S35_27055, G5S35_34880.

[Compounds on the reference map, across all species]
Pyruvate; Acetyl-CoA; L-Glutamate; 2-Oxoglutarate; Acetate; Glyoxylate; Propanoyl-CoA; 2-Oxobutanoate; cis-Aconitate; Itaconate; Itaconyl-CoA; 4-Methylene-L-glutamate; (R)-Acetoin; (3S)-Citramalyl-CoA; 4-Methylene-L-glutamine; Mesaconate; 2-Methylmaleate; trans-Aconitate; (R)-2-Methylmalate; (S)-2-Methylmalate; 2-Hydroxyglutarate; Propanoyl phosphate; L-threo-3-Methylaspartate; (S)-2-Acetolactate; L-erythro-3-Methylmalyl-CoA; 2-Methylfumaryl-CoA; L-threo-3-Methylmalate; Methyloxaloacetate; D-threo-3-Methylmalate; D-erythro-3-Methylmalate; Parapyruvate; 4-Hydroxy-4-methylglutamate; 4-Methylene-2-oxoglutarate; 4-Methyl-L-glutamate; 2-Hydroxyparaconate

[Related pathways]
- Glycolysis / Gluconeogenesis; Citrate cycle (TCA cycle); Alanine, aspartate and glutamate metabolism; Valine, leucine and isoleucine biosynthesis; Pyruvate metabolism; Propanoate metabolism; Nicotinate and nicotinamide metabolism
